MapMan bin: RNA biosynthesis > RNA polymerase II-dependent transcription > transcription co-activation > TAF module shared with SAGA/TFIId complexes > component TAF5
Species: Oropetium thomaeum
Database: MapMan bin assignment (PLAZA 5.0)
Identifier: 15.3.4.1.1
Parent bin: RNA biosynthesis > RNA polymerase II-dependent transcription > transcription co-activation > TAF module shared with SAGA/TFIId complexes

Genes assigned to this bin (1):
- Ot_Chr2_g15753
